S-adenosyl-L-methionine biosynthesis in Chloroceryle aenea

Class: Amino-acid biosynthesis. Proteins placed by automatic annotation (unreviewed entries).

Sub-pathway: S-adenosyl-L-methionine from L-methionine
Step 1 of 1: methionine adenosyltransferase (EC 2.5.1.6). Genes: Mat1a (CHLAEN_R11593, A0A7K9U3J7)
  L-methionine + ATP + H2O = S-adenosyl-L-methionine + phosphate + diphosphate [RHEA:21080]

Not placed at a step:
Other members. Genes: Mat2b (CHLAEN_R10275, A0A7K9TQF7)
